A KEGG organism pathway
Organism: Hipposideros armiger (great roundleaf bat) (Eukaryotes > Animals > Mammals > Chiroptera)
Projected from a reference pathway through KEGG orthologs, so not all of it need apply to this organism.

[Reactions]
3-Methyl-2-oxobutanoic acid => L-Valine. L-Valine + 2-Oxoglutarate <=> 3-Methyl-2-oxobutanoic acid + L-Glutamate (R01214, EC 2.6.1.42). Catalysed by branched-chain amino acid aminotransferase: BCAT1 (109389263), BCAT2 (109391073).
(S)-3-Methyl-2-oxopentanoic acid => L-Isoleucine. L-Isoleucine + 2-Oxoglutarate <=> (S)-3-Methyl-2-oxopentanoic acid + L-Glutamate (R02199, EC 2.6.1.42). Catalysed by branched-chain amino acid aminotransferase: BCAT1, BCAT2.
L-Threonine => 2-Oxobutanoate. L-Threonine <=> 2-Oxobutanoate + Ammonia (R00996, EC 4.3.1.19). Catalysed by L-serine/L-threonine ammonia-lyase: SDSL (109382214), SDS (109382232).
L-Leucine <=> 4-Methyl-2-oxopentanoate. L-Leucine + 2-Oxoglutarate <=> 4-Methyl-2-oxopentanoate + L-Glutamate (R01090, EC 2.6.1.42). Catalysed by branched-chain amino acid aminotransferase: BCAT1, BCAT2.

This pathway is Valine, leucine and isoleucine biosynthesis - Hipposideros armiger (great roundleaf bat).
KEGG pathway hai00290
Class: Metabolism > Amino acid metabolism
